# RNA processing > RNA modification > thiolation

Organism: Gossypium hirsutum
Source: MapMan bin assignment (PLAZA 5.0)

RNA processing > RNA modification > thiolation > CTU1-URM1 pathway (11):
Gohir.D05G184300, Gohir.D05G373600, Gohir.A01G052750, Gohir.A11G084400, Gohir.A13G123400, Gohir.1Z049437, Gohir.A05G181300, Gohir.A11G167500, Gohir.D13G127300, Gohir.D11G088500, Gohir.D11G173800

Identifier: 16.5.5
Parent bin: RNA processing > RNA modification
Child terms with annotated genes: RNA processing > RNA modification > thiolation > CTU1-URM1 pathway (11)
